Proteasomal Pup-dependent pathway in Nocardia cerradoensis

Class: Protein degradation. Proteins placed by automatic annotation (unreviewed entries).

Other members. Genes: prcB1 (B7C42_04810, A0A231H247), prcA2 (B7C42_04809, A0A231H248), pup (B7C42_04811, A0A231H250), pafA (B7C42_04808, A0A231H260)
